A KEGG organism pathway
Organism: Rhizobium brockwellii (Prokaryotes > Bacteria > Alphaproteobacteria > Rhizobium)
Derived from the reference map by orthology, which does not show that the pathway is active here.

## Reactions
  epsilon-Caprolactone => 6-Hydroxyhexanoic acid. epsilon-Caprolactone + H2O <=> 6-Hydroxyhexanoic acid (R03751, EC 3.1.1.17). Catalysed by gluconolactonase: RLCC275e_19345, RLCC275e_24685, RLCC275e_32550.
  5-Carboxy-2-pentenoyl-CoA => (3S)-3-Hydroxyadipyl-CoA. 5-Carboxy-2-pentenoyl-CoA + H2O <=> (3S)-3-Hydroxyadipyl-CoA (R06942, EC 4.2.1.17). Catalysed by enoyl-CoA hydratase: RLCC275e_23770; 3-hydroxyacyl-CoA dehydrogenase / enoyl-CoA hydratase / 3-hydroxybutyryl-CoA epimerase: RLCC275e_01080.
  (3S)-3-Hydroxyadipyl-CoA => 3-Oxoadipyl-CoA. (3S)-3-Hydroxyadipyl-CoA + NAD+ <=> 3-Oxoadipyl-CoA + NADH + H+ (R06941, EC 1.1.1.35). Catalysed by 3-hydroxyacyl-CoA dehydrogenase / enoyl-CoA hydratase / 3-hydroxybutyryl-CoA epimerase: RLCC275e_01080.

This pathway is Caprolactam degradation - Rhizobium brockwellii.
KEGG pathway rbw00930
Class: Metabolism > Xenobiotics biodegradation and metabolism
